Pathway: Efferocytosis - Colobus angolensis palliatus (Angola colobus)
KEGG pathway cang04148
Organism: Colobus angolensis palliatus (Angola colobus) (Eukaryotes > Animals > Mammals > Primates)
Derived from the reference map by orthology, which does not show that the pathway is active here.
Class: Cellular Processes > Transport and catabolism

## Interactions and regulation (reference wiring, genes placed by orthology)
- Key: -> activation, -| inhibition, => induced expression, =| repressed expression, --- binding, -+- dissociation, ..> indirect effect, -/- lost interaction, ... state change.
- CASP3 -> XKR9/XKR6/XKR7
- CASP3 -| ATP8A1 group (ATP8A1, ATP8A2, ATP11A, ATP11B, ATP11C)
- XKR9/XKR6/XKR7 --- BSG
- XKR9/XKR6/XKR7 ... Phosphatidylserine
- Phosphatidylserine --- MFGE8; GAS6; PROS1; 105509124 [ADGRB1]; TIMD4/HAVCR1/HAVCR2; AGER; STAB1/STAB2
- MFGE8 --- ITGAV
- ITGAV --- ITGB3/ITGB5
- ITGB3/ITGB5 --- PTK2
- PTK2 phosphorylates BCAR1
- BCAR1 --- CRKL/CRK
- CRKL/CRK -> DOCK1 (binding/association)
- DOCK1 -> RAC1/105514391 [RAC1]
- RAC1/105514391 [RAC1] -> ABCA1
- GAS6 --- MERTK; AXL; TYRO3
- MERTK -> MAPK3/MAPK1 (indirect effect)
- MAPK3/MAPK1 => PTGS2; ATP2A1/ATP2A2/ATP2A3 (indirect effect)
- PTGS2 -> Prostaglandin E2 (indirect effect)
- Prostaglandin E2 -> PTGER2/PTGER4
- PTGER2/PTGER4 -> CREB1 (indirect effect)
- CREB1 => TGFB1
- ATP2A1/ATP2A2/ATP2A3 -| CAMK2G group (CAMK2G, CAMK2A, CAMK2B, CAMK2D) (indirect effect)
- CAMK2G group phosphorylates MAPK11 group (MAPK11, MAPK12, MAPK14, MAPK13)
- MAPK11 group phosphorylates MAPKAPK2
- MAPKAPK2 ... ALOX5 (phosphorylation)
- AXL --- ELMO1
- ELMO1 --- DOCK1
- TYRO3 --- ELMO1
- PROS1 --- MERTK; TYRO3
- 105509124 [ADGRB1] --- ELMO1
- TIMD4/HAVCR1/HAVCR2 -> RAC1/105514391 [RAC1]
- AGER --- RAC1/105514391 [RAC1]
- STAB1/STAB2 --- GULP1
- GULP1 -> RAC1/105514391 [RAC1]
- ATP8A1 group --- CDC50A/CDC50B/105526500 [TMEM30]
- ATP8A1 group ... Phosphatidylserine
- ATP --- P2RY2/P2RY6/P2RY12
- UTP --- P2RY2/P2RY6/P2RY12
- Sphingosine 1-phosphate --- S1PR1
- S1PR1 -> NFATC2 group (NFATC2, NFATC1, NFATC3, NFATC4)
- NFATC2 group => HIF1A/ARNT
- HIF1A/ARNT => EPO
- EPO --- EPOR
- EPOR -> JAK2
- JAK2 phosphorylates MAPK3/MAPK1
- CX3CL1 --- CX3CR1
- CX3CR1 => MERTK (indirect effect)
- THBS1 --- CD36
- CD36 -> MAP2K1/MAP2K2 (indirect effect)
- MAP2K1/MAP2K2 phosphorylates MAPK3/MAPK1
- ANO6 group (ANO6, ANO4, ANO5, ANO7, ANO9, 105516821 [ANO3]) ... Phosphatidylserine
- CALR/105500736 [CALR] --- LRP1; C1QA/C1QB/C1QC
- C1QA/C1QB/C1QC --- LRP1; SCARF1
- LRP1 --- GULP1
- SCARF1 --- GULP1
- CD47 --- SIRPG group (SIRPG, 105512773 [SIRPA_B1_G], 105512777 [SIRPA_B1_G], 105512778 [SIRPA_B1_G])
- SIRPG group -> PTPN6; PTPN11; SIGLEC10; PECAM1
- SIGLEC10 -> PTPN6; PTPN11
- PECAM1 -> PTPN6
- CD24 --- SIGLEC10
- PECAM1 --- PECAM1
- ADAM17/ADAM10/ADAM9 -| MERTK
- MEGF11/MEGF10 --- C1QA/C1QB/C1QC; GULP1
- RAB5A/RAB5B/RAB5C --- TGFBRAP1 group (TGFBRAP1, VPS8, VPS11, VPS16, VPS18, VPS33A)
- S-Adenosyl-L-methionine -> DNMT3A
- DNMT3A -| DUSP5 group (DUSP5, DUSP8, DUSP4, DUSP16, DUSP2, DUSP7) (indirect effect)
- DUSP5 group -| MAPK3/MAPK1
- NAD+ -> SIRT1
- SIRT1 -> PBX1
- PBX1 => IL10
- SLC66A1 ... L-Arginine
- VPS11 group (VPS11, VPS16, VPS18, VPS33A, VPS39, VPS41) --- RAB7A/RAB7B
- LIPA -> NR1H3/NR1H2; PPARD/PPARG
- NR1H3/NR1H2 => ALOX15/105523680 [ALOX15]; ABCA1; TGFB1
- PLA2G15 -> PPARD/PPARG
- PPARG --- RXRA
- PPARG => MERTK; GAS6; MFGE8; CD36

## Genes
- 105516834: cytochrome b-c1 complex subunit Rieske, mitochondrial [K00411; EC 7.1.1.8]
- ALOX15 (105523522): arachidonate 15-lipoxygenase isoform X1 [K00460; EC 1.13.11.33]
- 105523680: LOW QUALITY PROTEIN: allene oxide synthase-lipoxygenase protein-like [K00460; EC 1.13.11.33]
- ALOX5 (105517726): arachidonate 5-lipoxygenase [K00461; EC 1.13.11.34]
- LIPA (105515914): lysosomal acid lipase/cholesteryl ester hydrolase isoform X1 [K01052; EC 3.1.1.13]
- CASP5 (105500956): caspase-5 isoform X1 [K01370; EC 3.4.22.36]
- 105500957: caspase-1-like [K01370; EC 3.4.22.36]
- 105501187: LOW QUALITY PROTEIN: caspase-1-like [K01370; EC 3.4.22.36]
- ARG2 (105517252): arginase-2, mitochondrial [K01476; EC 3.5.3.1]
- ARG1 (105526228): arginase-1 [K01476; EC 3.5.3.1]
- 105521449: antizyme inhibitor 2-like [K01581; EC 4.1.1.17]
- ODC1 (105525324): ornithine decarboxylase isoform X1 [K01581; EC 4.1.1.17]
- CASP3 (105524344): caspase-3 [K02187; EC 3.4.22.56]
- PANX1 (105500886): pannexin 1 [K03443]
- PROS1 (105501602): protein S [K03908]
- C1QA (105514277): complement C1q subcomponent subunit A [K03986]
- C1QB (105514278): complement C1q subcomponent subunit B isoform X1 [K03987]
- C1QC (105514280): complement C1q subcomponent subunit C isoform X1 [K03988]
- CX3CR1 (105519802): CX3C chemokine receptor 1 isoform X1 [K04192]
- PTGER2 (105525973): prostaglandin E receptor 2 [K04259]
- PTGER4 (105513521): prostaglandin E receptor 4 [K04261]
- P2RY2 (105519619): P2Y purinoceptor 2 [K04269]
- P2RY6 (105519617): P2Y purinoceptor 6 [K04272]
- S1PR1 (105506905): sphingosine 1-phosphate receptor 1 isoform X1 [K04288]
- P2RY12 (105523914): P2Y purinoceptor 12 [K04298]
- MAP2K1 (105510526): dual specificity mitogen-activated protein kinase kinase 1 [K04368; EC 2.7.12.2]
- MAP2K2 (105512832): dual specificity mitogen-activated protein kinase kinase 2 [K04369; EC 2.7.12.2]
- MAPK3 (105505634): mitogen-activated protein kinase 3 isoform X1 [K04371; EC 2.7.11.24]
- MAPK1 (105515489): mitogen-activated protein kinase 1 [K04371; EC 2.7.11.24]
- RAC1 (105506322): ras-related C3 botulinum toxin substrate 1 [K04392]
- 105514391: ras-related C3 botulinum toxin substrate 1-like [K04392]
- CASP7 (105501792): caspase-7 isoform X1 [K04397; EC 3.4.22.60]
- CRKL (105515479): crk-like protein [K04438]
- CRK (105521621): adapter molecule crk isoform X1 [K04438]
- MAPK11 (105511987): mitogen-activated protein kinase 11 [K04441; EC 2.7.11.24]
- MAPK12 (105512012): mitogen-activated protein kinase 12 [K04441; EC 2.7.11.24]
- MAPK14 (105514175): mitogen-activated protein kinase 14 isoform X1 [K04441; EC 2.7.11.24]
- MAPK13 (105514260): mitogen-activated protein kinase 13 [K04441; EC 2.7.11.24]
- MAPKAPK2 (105509458): MAP kinase-activated protein kinase 2 [K04443; EC 2.7.11.1]
- NFATC1 (105506313): nuclear factor of activated T-cells, cytoplasmic 1 [K04446]
- JAK2 (105508462): tyrosine-protein kinase JAK2 isoform X1 [K04447; EC 2.7.10.2]
- DUSP5 (105501832): dual specificity protein phosphatase 5 [K04459; EC 3.1.3.16, 3.1.3.48]
- DUSP8 (105503288): dual specificity protein phosphatase 8 [K04459; EC 3.1.3.16, 3.1.3.48]
- DUSP4 (105513640): dual specificity protein phosphatase 4 isoform X1 [K04459; EC 3.1.3.16, 3.1.3.48]
- DUSP16 (105520218): dual specificity protein phosphatase 16 [K04459; EC 3.1.3.16, 3.1.3.48]
- DUSP2 (105522205): dual specificity protein phosphatase 2 [K04459; EC 3.1.3.16, 3.1.3.48]
- DUSP7 (105523819): dual specificity protein phosphatase 7 [K04459; EC 3.1.3.16, 3.1.3.48]
- PPARD (105514190): peroxisome proliferator-activated receptor delta [K04504]
- CAMK2G (105502029): calcium/calmodulin-dependent protein kinase type II subunit gamma [K04515; EC 2.7.11.17]
- CAMK2A (105504229): calcium/calmodulin-dependent protein kinase type II subunit alpha isoform X1 [K04515; EC 2.7.11.17]
- CAMK2B (105515058): calcium/calmodulin-dependent protein kinase type II subunit beta [K04515; EC 2.7.11.17]
- CAMK2D (105516259): calcium/calmodulin-dependent protein kinase type II subunit delta isoform X1 [K04515; EC 2.7.11.17]
- LRP1 (105500519): prolow-density lipoprotein receptor-related protein 1 [K04550]
- 105509124: brain-specific angiogenesis inhibitor 1 [K04596]
- SPHK2 (105514803): sphingosine kinase 2 [K04718; EC 2.7.1.91]
- SPHK1 (105517415): sphingosine kinase 1 [K04718; EC 2.7.1.91]
- EPOR (105520838): erythropoietin receptor [K05079]
- AXL (105507830): tyrosine-protein kinase receptor UFO isoform X1 [K05115; EC 2.7.10.1]
- TYRO3 (105522232): tyrosine-protein kinase receptor TYRO3 [K05116; EC 2.7.10.1]
- MERTK (105519649): tyrosine-protein kinase Mer isoform X1 [K05117; EC 2.7.10.1]
- EPO (105513101): erythropoietin [K05437]
- IL10 (105508594): interleukin-10 [K05443]
- GAS6 (105505935): growth arrest-specific 6 [K05464]
- CX3CL1 (105509571): C-X3-C motif chemokine 1 [K05508]
- ABCA1 (105516145): ATP-binding cassette, subfamily A (ABC1), member 1 [K05641]
- PTPN6 (105519073): tyrosine-protein phosphatase non-receptor type 6 isoform X1 [K05697; EC 3.1.3.48]
- PTK2 (105509031): focal adhesion kinase 1 [K05725; EC 2.7.10.2]
- BCAR1 (105514570): breast cancer anti-estrogen resistance 1 [K05726]
- ATP2A1 (105505616): sarcoplasmic/endoplasmic reticulum calcium ATPase 1 isoform X1 [K05853; EC 7.2.2.10]
- ATP2A2 (105507727): sarcoplasmic/endoplasmic reticulum calcium ATPase 2 isoform X1 [K05853; EC 7.2.2.10]
- ATP2A3 (105515642): LOW QUALITY PROTEIN: sarcoplasmic/endoplasmic reticulum calcium ATPase 3 [K05853; EC 7.2.2.10]
- CREB1 (105517357): cyclic AMP-responsive element-binding protein 1 isoform X1 [K05870]
- ADAM17 (105525335): disintegrin and metalloproteinase domain-containing protein 17 isoform X1 [K06059; EC 3.4.24.86]
- PLA2G15 (105504561): group XV phospholipase A2 isoform X1 [K06129; EC 3.1.1.5]
- CD36 (105501679): platelet glycoprotein 4 isoform X1 [K06259]
- CD47 (105505053): leukocyte surface antigen CD47 [K06266]
- CD24 (105519480): signal transducer CD24 isoform X1 [K06469]
- PECAM1 (105515991): platelet endothelial cell adhesion molecule [K06471]
- ITGAV (105507806): integrin alpha-V isoform X1 [K06487]
- ITGB3 (105526547): integrin beta-3 [K06493]
- BSG (105527600): basigin isoform X1 [K06535]
- 105512773: tyrosine-protein phosphatase non-receptor type substrate 1 isoform X1 [K06551]
- SIRPG (105512775): signal-regulatory protein gamma isoform X1 [K06551]
- 105512777: signal-regulatory protein beta-1 isoform 3 isoform X1 [K06551]
- 105512778: signal-regulatory protein beta-1-like isoform X1 [K06551]
- ITGB5 (105517981): integrin beta-5 [K06588]
- ADAM10 (105510620): disintegrin and metalloproteinase domain-containing protein 10 [K06704; EC 3.4.24.81]
- SIGLEC10 (105514701): sialic acid-binding Ig-like lectin 10 isoform X1 [K06749]
- ADAM9 (105525150): disintegrin and metalloproteinase domain-containing protein 9 [K06834; EC 3.4.24.-]
- PTPN11 (105502317): tyrosine-protein phosphatase non-receptor type 11 [K07293; EC 3.1.3.48]
- SLC2A1 (105514086): solute carrier family 2, facilitated glucose transporter member 1 [K07299]
- RAB14 (105501434): ras-related protein Rab-14 isoform X1 [K07881]
- RAB5A (105505780): ras-related protein Rab-5A isoform X1 [K07887]
- RAB5B (105500563): ras-related protein Rab-5B [K07888]
- RAB5C (105503017): ras-related protein Rab-5C isoform X1 [K07889]
- RAB7A (105517941): ras-related protein Rab-7a isoform X1 [K07897; EC 3.6.5.2]
- RAB7B (105523009): ras-related protein Rab-7b isoform X1 [K07898]
- RAB17 (105502914): ras-related protein Rab-17 isoform X1 [K07909]
- 105500736: LOW QUALITY PROTEIN: calreticulin-like [K08057]
- CALR (105520787): calreticulin [K08057]
- SLC16A1 (105505339): MFS transporter, MCT family, solute carrier family 16 (monocarboxylic acid transporters), member 1 [K08179]
- HIF1A (105526053): hypoxia-inducible factor 1 alpha [K08268]
- GPR132 (105518405): G protein-coupled receptor 132 [K08426]
- RXRA (105503967): retinoic acid receptor RXR-alpha isoform X1 [K08524]
- PPARG (105519098): peroxisome proliferator-activated receptor gamma [K08530]
- NR1H2 (105514741): liver X receptor beta [K08535]
- NR1H3 (105527125): liver X receptor alpha [K08536]
- CPT1A (105512062): carnitine O-palmitoyltransferase 1, liver isoform [K08765; EC 2.3.1.21]
- ARNT (105508846): aryl hydrocarbon receptor nuclear translocator [K09097]
- PBX1 (105505508): pre-B-cell leukemia transcription factor 1 [K09355]
- CH25H (105515918): cholesterol 25-hydroxylase [K10223; EC 1.14.99.38]
- SIRT1 (105501058): NAD-dependent protein deacetylase sirtuin-1 isoform X1 [K11411; EC 2.3.1.286]
- PTGS2 (105506149): prostaglandin G/H synthase 2 [K11987; EC 1.14.99.1]
- ELMO1 (105517577): engulfment and cell motility protein 1 [K12366]
- SGK1 (105526195): serine/threonine-protein kinase Sgk1 isoform X1 [K13302; EC 2.7.11.1]
- TGFB1 (105507882): transforming growth factor beta-1 [K13375]
- DOCK1 (105503321): dedicator of cytokinesis protein 1 isoform X1 [K13708]
- ATP8A1 (105516751): phospholipid-transporting ATPase IA isoform X1 [K14802; EC 7.6.2.1]
- ATP8A2 (105523678): LOW QUALITY PROTEIN: phospholipid-transporting ATPase IB [K14802; EC 7.6.2.1]
- PLA2G6 (105527788): 85/88 kDa calcium-independent phospholipase A2 isoform X1 [K16343; EC 3.1.1.4]
- THBS1 (105504981): thrombospondin-1 [K16857]
- MFGE8 (105516218): lactadherin [K17253]
- NFATC2 (105518380): nuclear factor of activated T-cells, cytoplasmic 2 [K17332]
- NFATC3 (105504622): nuclear factor of activated T-cells, cytoplasmic 3 [K17333]
- NFATC4 (105503713): nuclear factor of activated T-cells, cytoplasmic 4 [K17334]
- DNMT3A (105517805): DNA (cytosine-5)-methyltransferase 3A isoform X1 [K17398; EC 2.1.1.37]
- STAB2 (105506825): stabilin-2 [K19013]
- STAB1 (105523837): stabilin-1 [K19020]
- ANO5 (105508641): anoctamin-5 [K19480]
- 105516821: anoctamin-3 [K19498]
- ANO4 (105506557): anoctamin-4 [K19499]
- ANO6 (105507556): anoctamin-6 [K19500]
- ANO7 (105502941): anoctamin-7 [K19501]
- ANO9 (105503274): anoctamin-9 [K19503]
- CPT1B (105511975): carnitine O-palmitoyltransferase 1, muscle isoform [K19523; EC 2.3.1.21]
- CPT1C (105514759): carnitine O-palmitoyltransferase 1, brain isoform isoform X1 [K19524; EC 2.3.1.21]
- AGER (105513780): advanced glycosylation end product-specific receptor isoform X1 [K19722]
- TGFBRAP1 (105522187): transforming growth factor-beta receptor-associated protein 1 [K20177]
- VPS8 (105514484): vacuolar protein sorting-associated protein 8 homolog [K20178]
- VPS11 (105501113): vacuolar protein sorting-associated protein 11 homolog isoform X1 [K20179]
- VPS16 (105512754): vacuolar protein sorting-associated protein 16 homolog isoform X1 [K20180]
- VPS18 (105522233): vacuolar protein sorting-associated protein 18 homolog [K20181]
- VPS33A (105516390): vacuolar protein sorting-associated protein 33A [K20182]
- VPS39 (105511064): vam6/Vps39-like protein isoform X1 [K20183]
- VPS41 (105513598): vacuolar protein sorting-associated protein 41 homolog [K20184]
- HAVCR1 (105515763): hepatitis A virus cellular receptor 1 [K20413]
- HAVCR2 (105515764): hepatitis A virus cellular receptor 2 isoform X1 [K20414]
- GULP1 (105507800): PTB domain-containing engulfment adapter protein 1 isoform X1 [K23285]
- SLC66A1 (105506020): solute carrier family 66 (lysosomal lysine-arginine transporter), member 1 [K23678]
- MEGF11 (105510534): multiple epidermal growth factor-like domains protein 11 isoform X1 [K24068]
- MEGF10 (105511878): multiple epidermal growth factor-like domains protein 10 [K24068]
- SCARF1 (105521909): scavenger receptor class F member 1 [K24318]
- XKR6 (105512401): XK-related protein 4/6/7 [K26811]
- XKR7 (105525104): XK-related protein 4/6/7 [K26811]
- XKR9 (105510932): XK-related protein 9 [K26814]
- ATP11A (105505967): probable phospholipid-transporting ATPase IH [K26934; EC 7.6.2.1]
- ATP11B (105514438): probable phospholipid-transporting ATPase IF [K26934; EC 7.6.2.1]
- ATP11C (105525421): phospholipid-transporting ATPase IG isoform X1 [K26934; EC 7.6.2.1]
- CDC50A (105512478): cell cycle control protein 50 [K26935]
- CDC50B (105526089): cell cycle control protein 50 [K26935]
- 105526500: cell cycle control protein 50 [K26935]
- TIMD4 (105515762): T-cell immunoglobulin and mucin domain-containing protein 4 [K26936]
